Teichoic acid biosynthesis - Bradyrhizobium daqingense
KEGG pathway bdg00552
Organism: Bradyrhizobium daqingense (Prokaryotes > Bacteria > Alphaproteobacteria > Bradyrhizobium)
Derived from the reference map by orthology, which does not show that the pathway is active here.
Only part of this genome's gene assignments is listed here.
Class: Metabolism > Glycan biosynthesis and metabolism

Teichoic acids (TAs) are a class of cell surface glycopolymers found in the cell wall of Gram-positive bacteria. They are anionic polymers consisting of glycerol phosphate (GroP) or ribitol phosphate (RboP) repeat units linked by phosphodiester bonds. There are two types of teichoic acids: wall teichoic acid (WTA), which is attached to peptidoglycan by a disaccharide linkage unit, and lipoteichoic acid (LTA), which is attached to the plasma membrane by the Glc-DAG anchor. The repat units of both WTA and LTA may further be modified by glycosyl residues and/or D-alanine esters, generating structural variations.

## Reactions
  di-trans,poly-cis-Undecaprenyl diphosphate => di-trans,poly-cis-Undecaprenyl phosphate. di-trans,poly-cis-Undecaprenyl diphosphate + H2O <=> di-trans,poly-cis-Undecaprenyl phosphate + Orthophosphate (R05627, EC 3.6.1.27). Catalysed by undecaprenyl-diphosphatase: LPJ38_03970.
